Organism: Eucalyptus grandis
Source: MapMan bin assignment (MapMan 3, Phytozome 201)

30S subunit (32):
EUGRSUZ_B02956 EUGRSUZ_C01838 EUGRSUZ_C02020 EUGRSUZ_C03015 EUGRSUZ_E00717 EUGRSUZ_E00946 EUGRSUZ_E01044 EUGRSUZ_E01404 EUGRSUZ_E03558 EUGRSUZ_F03422 EUGRSUZ_H00775 EUGRSUZ_H01184 EUGRSUZ_H03985 EUGRSUZ_I00426 EUGRSUZ_J01354 EUGRSUZ_K01908 EUGRSUZ_K02524 EUGRSUZ_L01201 EUGRSUZ_L01873 EUGRSUZ_L01887 EUGRSUZ_L03087 LOC104415335 LOC104422104 LOC104424438 LOC104426385
LOC104441002 LOC104448484 LOC104449886 LOC104450426 LOC104450469 rps7 XM_030645751.1

50S subunit (26):
- EUGRSUZ_A01255
- EUGRSUZ_A01256
- EUGRSUZ_A01257
- EUGRSUZ_E01058
- EUGRSUZ_L01079
- EUGRSUZ_L02565
- LOC104414452 (50S ribosomal protein L28, chloroplastic)
- LOC104415296 (50S ribosomal protein L3-2, mitochondrial)
- LOC104416724 (60S ribosomal protein L2, mitochondrial)
- LOC104417657 (50S ribosomal protein L19, chloroplastic)
- LOC104418272 (50S ribosomal protein L29, chloroplastic)
- LOC104422406 (50S ribosomal protein L4, chloroplastic)
- LOC104422844 (50S ribosomal protein L11)
- LOC104425006 (50S ribosomal protein L1)
- LOC104426647 (50S ribosomal protein L24)
- LOC104432575 (50S ribosomal protein L18, chloroplastic)
- LOC104433410 (50S ribosomal protein L17, chloroplastic)
- LOC104441925 (50S ribosomal protein L7/L12)
- LOC104441959 (50S ribosomal protein L19, chloroplastic)
- LOC104442375 (50S ribosomal protein HLP, mitochondrial)
- LOC104445821 (50S ribosomal protein L7/L12)
- LOC104448605 (50S ribosomal protein L13, chloroplastic)
- LOC104449521 (50S ribosomal protein L21, chloroplastic)
- LOC104450199 (50S ribosomal protein L24, chloroplastic)
- LOC104454616 (50S ribosomal protein L1, chloroplastic)
- LOC104456274 (39S ribosomal protein L22, mitochondrial)

MapMan bin: protein > synthesis > ribosomal protein > prokaryotic > chloroplast
Identifier: 29.2.1.1.1
Parent bin: protein > synthesis > ribosomal protein > prokaryotic
Child terms with annotated genes: protein > synthesis > ribosomal protein > prokaryotic > chloroplast > 30S subunit (32); protein > synthesis > ribosomal protein > prokaryotic > chloroplast > 50S subunit (26)
